Organism: Stagnimonas aquatica. Proteins placed by automatic annotation (unreviewed entries).

Member: 4-hydroxybenzoate polyprenyltransferase (EC 2.5.1.39). Genes: ubiA (ED208_05445, A0A3N0VGB3)
  all-trans-octaprenyl diphosphate + 4-hydroxybenzoate = 4-hydroxy-3-(all-trans-octaprenyl)benzoate + diphosphate [RHEA:27782]
Member: 2-methoxy-6-polyprenyl-1,4-benzoquinol methylase (EC 2.1.1.201); demethylmenaquinone methyltransferase (EC 2.1.1.163). Genes: ubiE (ED208_15495, A0A3N0V0W9)
  a 2-methoxy-6-(all-trans-polyprenyl)benzene-1,4-diol + S-adenosyl-L-methionine = a 5-methoxy-2-methyl-3-(all-trans-polyprenyl)benzene-1,4-diol + S-adenosyl-L-homocysteine + H(+) [RHEA:28286]
  a 2-demethylmenaquinol + S-adenosyl-L-methionine = a menaquinol + S-adenosyl-L-homocysteine + H(+) [RHEA:42640]
Member: 3-demethylubiquinol 3-O-methyltransferase (EC 2.1.1.64); 2-polyprenyl-6-hydroxyphenol methylase (EC 2.1.1.222). Genes: ubiG (ED208_09130, A0A3N0VEK2)
  a 3-demethylubiquinol + S-adenosyl-L-methionine = a ubiquinol + S-adenosyl-L-homocysteine + H(+) [RHEA:44380]
  a 3-(all-trans-polyprenyl)benzene-1,2-diol + S-adenosyl-L-methionine = a 2-methoxy-6-(all-trans-polyprenyl)phenol + S-adenosyl-L-homocysteine + H(+) [RHEA:31411]
Member: 3-demethoxyubiquinol 3-hydroxylase (EC 1.14.99.60). Genes: coq7 (ED208_07080, A0A3N0VHD9)
  a 5-methoxy-2-methyl-3-(all-trans-polyprenyl)benzene-1,4-diol + AH2 + O2 = a 3-demethylubiquinol + A + H2O [RHEA:50908]
Other members. Genes: ubiJ (ED208_15490, A0A3N0V159), ubiB (ED208_15485, A0A3N0V1S7), ED208_11915 (A0A3N0V8Q5), ED208_11910 (A0A3N0V9V0), ubiK (ED208_03130, A0A3N0VLB1), ED208_03420 (A0A3N0VLJ4)

Pathway: ubiquinone biosynthesis (cofactor biosynthesis) in Stagnimonas aquatica.
